A KEGG organism pathway
Organism: Caproicibacterium lactatifermentans (Prokaryotes > Bacteria > Clostridia > Caproicibacterium)
The steps and any description are KEGG's general ones. This genome's genes are matched to them by orthology.
Only part of this genome's gene assignments is listed here.

Genes:
rplA (GJQ69_01560): large subunit ribosomal protein L1 [K02863]
rplJ (GJQ69_01565): large subunit ribosomal protein L10 [K02864]
rplK (GJQ69_01555): large subunit ribosomal protein L11 [K02867]
rplM (GJQ69_09535): large subunit ribosomal protein L13 [K02871]
rplN (GJQ69_01730): large subunit ribosomal protein L14 [K02874]
rplO (GJQ69_01775): large subunit ribosomal protein L15 [K02876]
rplP (GJQ69_01715): large subunit ribosomal protein L16 [K02878]
rplQ (GJQ69_01830): large subunit ribosomal protein L17 [K02879]
rplR (GJQ69_01760): large subunit ribosomal protein L18 [K02881]
rplS (GJQ69_05490): large subunit ribosomal protein L19 [K02884]
rplT (GJQ69_04750): large subunit ribosomal protein L20 [K02887]
rplU (GJQ69_06545): large subunit ribosomal protein L21 [K02888]
rplV (GJQ69_01705): large subunit ribosomal protein L22 [K02890]
rplW (GJQ69_01690): large subunit ribosomal protein L23 [K02892]
rpmA (GJQ69_06535): large subunit ribosomal protein L27 [K02899]
rpmB (GJQ69_05670): large subunit ribosomal protein L28 [K02902]
rpmC (GJQ69_01720): large subunit ribosomal protein L29 [K02904]
rplC (GJQ69_01680): large subunit ribosomal protein L3 [K02906]
rpmD (GJQ69_01770): large subunit ribosomal protein L30 [K02907]
rpmE (GJQ69_08090): large subunit ribosomal protein L31 [K02909]
rpmF (GJQ69_05685): large subunit ribosomal protein L32 [K02911]
rpmG (GJQ69_01540): large subunit ribosomal protein L33 [K02913]
rpmH (GJQ69_09680): large subunit ribosomal protein L34 [K02914]
rpmI (GJQ69_04745): large subunit ribosomal protein L35 [K02916]
rpmJ (GJQ69_01805): large subunit ribosomal protein L36 [K02919]
rplD (GJQ69_01685): large subunit ribosomal protein L4 [K02926]
rplE (GJQ69_01740): large subunit ribosomal protein L5 [K02931]
rplF (GJQ69_01755): large subunit ribosomal protein L6 [K02933]
rplL (GJQ69_01570): large subunit ribosomal protein L7/L12 [K02935]
GJQ69_04700: S1 RNA-binding domain-containing protein [K02945]
rpsJ (GJQ69_01675): small subunit ribosomal protein S10 [K02946]
rpsK (GJQ69_01815): small subunit ribosomal protein S11 [K02948]
rpsL (GJQ69_08050): small subunit ribosomal protein S12 [K02950]
rpsM (GJQ69_01810): small subunit ribosomal protein S13 [K02952]
rpsO (GJQ69_09460): small subunit ribosomal protein S15 [K02956]
rpsP (GJQ69_02100): small subunit ribosomal protein S16 [K02959]
rpsQ (GJQ69_01725): small subunit ribosomal protein S17 [K02961]
rpsR (GJQ69_04080): small subunit ribosomal protein S18 [K02963]
rpsS (GJQ69_01700): small subunit ribosomal protein S19 [K02965]
rpsB (GJQ69_07980): small subunit ribosomal protein S2 [K02967]
rpsT (GJQ69_00495): small subunit ribosomal protein S20 [K02968]
rpsC (GJQ69_01710): small subunit ribosomal protein S3 [K02982]
rpsD (GJQ69_01820): small subunit ribosomal protein S4 [K02986]
rpsE (GJQ69_01765): small subunit ribosomal protein S5 [K02988]
rpsG (GJQ69_08045): small subunit ribosomal protein S7 [K02992]
rpsH (GJQ69_01750): small subunit ribosomal protein S8 [K02994]
rpsI (GJQ69_09530): small subunit ribosomal protein S9 [K02996]

The pathway described above: Ribosome - Caproicibacterium lactatifermentans
KEGG pathway clf03010
Class: Genetic Information Processing > Translation
